Peptidoglycan biosynthesis in Thermocatellispora tengchongensis

Class: Cell wall biogenesis. Proteins placed by automatic annotation (unreviewed entries).

Member: D-alanine--D-alanine ligase (EC 6.3.2.4). Genes: ddl (HNP84_000174, A0A840NWC9), ddl (HNP84_002234, A0A840NYF3), ddl (HNP84_004732, A0A840P5Q3)
  2 D-alanine + ATP = D-alanyl-D-alanine + ADP + phosphate + H(+) [RHEA:11224]
Member: UDP-N-acetylmuramate dehydrogenase (EC 1.3.1.98). Genes: murB (HNP84_009839, A0A840PF72)
  UDP-N-acetyl-alpha-D-muramate + NADP(+) = UDP-N-acetyl-3-O-(1-carboxyvinyl)-alpha-D-glucosamine + NADPH + H(+) [RHEA:12248]
Member: UDP-N-acetylmuramoyl-L-alanine--D-glutamate ligase (EC 6.3.2.9). Genes: murD (HNP84_001423, A0A840P2M1)
  UDP-N-acetyl-alpha-D-muramoyl-L-alanine + D-glutamate + ATP = UDP-N-acetyl-alpha-D-muramoyl-L-alanyl-D-glutamate + ADP + phosphate + H(+) [RHEA:16429]
Member: UDP-N-acetylglucosamine 1-carboxyvinyltransferase (EC 2.5.1.7). Genes: murA (HNP84_000613, A0A840P4F2)
  phosphoenolpyruvate + UDP-N-acetyl-alpha-D-glucosamine = UDP-N-acetyl-3-O-(1-carboxyvinyl)-alpha-D-glucosamine + phosphate [RHEA:18681]
Member: UDP-N-acetylmuramate--L-alanine ligase (EC 6.3.2.8). Genes: murC (HNP84_001426, A0A840P1A5)
  UDP-N-acetyl-alpha-D-muramate + L-alanine + ATP = UDP-N-acetyl-alpha-D-muramoyl-L-alanine + ADP + phosphate + H(+) [RHEA:23372]
Member: UDP-N-acetylmuramoyl-L-alanyl-D-glutamate--2,6-diaminopimelate ligase (EC 6.3.2.13). Genes: murE (HNP84_001420, A0A840P381)
  UDP-N-acetyl-alpha-D-muramoyl-L-alanyl-D-glutamate + meso-2,6-diaminopimelate + ATP = UDP-N-acetyl-alpha-D-muramoyl-L-alanyl-gamma-D-glutamyl-meso-2,6-diaminopimelate + ADP + phosphate + H(+) [RHEA:23676]
Member: UDP-N-acetylmuramoyl-tripeptide--D-alanyl-D-alanine ligase (EC 6.3.2.10). Genes: murF (HNP84_001421, A0A840NW08), murF (HNP84_004733, A0A840P7M1)
  D-alanyl-D-alanine + UDP-N-acetyl-alpha-D-muramoyl-L-alanyl-gamma-D-glutamyl-meso-2,6-diaminopimelate + ATP = UDP-N-acetyl-alpha-D-muramoyl-L-alanyl-gamma-D-glutamyl-meso-2,6-diaminopimeloyl-D-alanyl-D-alanine + ADP + phosphate + H(+) [RHEA:28374]
Member: phospho-N-acetylmuramoyl-pentapeptide-transferase (EC 2.7.8.13). Genes: mraY (HNP84_001422, A0A840NY54)
  UDP-N-acetyl-alpha-D-muramoyl-L-alanyl-gamma-D-glutamyl-meso-2,6-diaminopimeloyl-D-alanyl-D-alanine + di-trans,octa-cis-undecaprenyl phosphate = di-trans,octa-cis-undecaprenyl diphospho-N-acetyl-alpha-D-muramoyl-L-alanyl-D-glutamyl-meso-2,6-diaminopimeloyl-D-alanyl-D-alanine + UMP [RHEA:28386]
Member: undecaprenyldiphospho-muramoylpentapeptide beta-N-acetylglucosaminyltransferase (EC 2.4.1.227). Genes: murG (HNP84_001425, A0A840NWX4), murG (HNP84_004417, A0A840P9T7)
  di-trans,octa-cis-undecaprenyl diphospho-N-acetyl-alpha-D-muramoyl-L-alanyl-D-glutamyl-meso-2,6-diaminopimeloyl-D-alanyl-D-alanine + UDP-N-acetyl-alpha-D-glucosamine = di-trans,octa-cis-undecaprenyl diphospho-[N-acetyl-alpha-D-glucosaminyl-(1->4)]-N-acetyl-alpha-D-muramoyl-L-alanyl-D-glutamyl-meso-2,6-diaminopimeloyl-D-alanyl-D-alanine + UDP + H(+) [RHEA:31227]
Member: lipid II isoglutaminyl synthase (glutamine-hydrolyzing) (EC 6.3.5.13); glutaminase (EC 3.5.1.2). Genes: gatD (HNP84_008580, A0A840PI56)
  beta-D-GlcNAc-(1->4)-Mur2Ac(oyl-L-Ala-gamma-D-Glu-L-Lys-D-Ala-D-Ala)-di-trans,octa-cis-undecaprenyl diphosphate + L-glutamine + ATP + H2O = beta-D-GlcNAc-(1->4)-Mur2Ac(oyl-L-Ala-D-isoglutaminyl-L-Lys-D-Ala-D-Ala)-di-trans,octa-cis-undecaprenyl diphosphate + L-glutamate + ADP + phosphate + H(+) [RHEA:57928]
  L-glutamine + H2O = L-glutamate + NH4(+) [RHEA:15889]
Member: lipid II isoglutaminyl synthase (glutamine-hydrolyzing) (EC 6.3.5.13). Genes: murT (HNP84_008581, A0A840PLH5)
  beta-D-GlcNAc-(1->4)-Mur2Ac(oyl-L-Ala-gamma-D-Glu-L-Lys-D-Ala-D-Ala)-di-trans,octa-cis-undecaprenyl diphosphate + L-glutamine + ATP + H2O = beta-D-GlcNAc-(1->4)-Mur2Ac(oyl-L-Ala-D-isoglutaminyl-L-Lys-D-Ala-D-Ala)-di-trans,octa-cis-undecaprenyl diphosphate + L-glutamate + ADP + phosphate + H(+) [RHEA:57928]
  beta-D-GlcNAc-(1->4)-Mur2Ac(oyl-L-Ala-gamma-D-O-P-Glu-L-Lys-D-Ala-D-Ala)-di-trans,octa-cis-undecaprenyl diphosphate + NH4(+) = beta-D-GlcNAc-(1->4)-Mur2Ac(oyl-L-Ala-D-isoglutaminyl-L-Lys-D-Ala-D-Ala)-di-trans,octa-cis-undecaprenyl diphosphate + phosphate + H(+) [RHEA:57932]
  beta-D-GlcNAc-(1->4)-Mur2Ac(oyl-L-Ala-gamma-D-Glu-L-Lys-D-Ala-D-Ala)-di-trans,octa-cis-undecaprenyl diphosphate + ATP = beta-D-GlcNAc-(1->4)-Mur2Ac(oyl-L-Ala-gamma-D-O-P-Glu-L-Lys-D-Ala-D-Ala)-di-trans,octa-cis-undecaprenyl diphosphate + ADP [RHEA:59488]
Other members. Genes: murJ (HNP84_000166, A0A840NSC6), HNP84_001357 (A0A840NSJ0), HNP84_002679 (A0A840NZP7), HNP84_006772 (A0A840PHK7), HNP84_009261 (A0A840PIY7), HNP84_009435 (A0A840PPH0), HNP84_010122 (A0A840PWW0)
